Pyruvate metabolism - Ferrimonas lipolytica
KEGG pathway fes00620
Organism: Ferrimonas lipolytica (Prokaryotes > Bacteria > other Gammaproteobacteria > Ferrimonas)
The steps and any description are KEGG's general ones. This genome's genes are matched to them by orthology.
Class: Metabolism > Carbohydrate metabolism

Pyruvate oxidation, pyruvate => acetyl-CoA (module M00307, complete in this genome)
1. Pyruvate + Thiamin diphosphate => 2-(alpha-Hydroxyethyl)thiamine diphosphate. Pyruvate + Thiamin diphosphate <=> 2-(alpha-Hydroxyethyl)thiamine diphosphate + CO2 (R00014, EC 1.2.4.1). Catalysed by pyruvate dehydrogenase E1 component: aceE (HER31_17615).
2. 2-(alpha-Hydroxyethyl)thiamine diphosphate + Enzyme N6-(lipoyl)lysine <=> [Dihydrolipoyllysine-residue acetyltransferase] S-acetyldihydrolipoyllysine + Thiamin diphosphate (R03270, EC 1.2.4.1). Catalysed by pyruvate dehydrogenase E1 component: aceE.
3. [Dihydrolipoyllysine-residue acetyltransferase] S-acetyldihydrolipoyllysine <=> Acetyl-CoA + Enzyme N6-(dihydrolipoyl)lysine. Acetyl-CoA + Enzyme N6-(dihydrolipoyl)lysine <=> CoA + [Dihydrolipoyllysine-residue acetyltransferase] S-acetyldihydrolipoyllysine (R02569, EC 2.3.1.12). Catalysed by pyruvate dehydrogenase E2 component (dihydrolipoyllysine-residue acetyltransferase): aceF (HER31_17620).
Alternative to steps 1-3: Pyruvate => Acetyl-CoA. Pyruvate + CoA + NAD+ <=> Acetyl-CoA + CO2 + NADH + H+ (R00209, EC 1.2.1.104). Catalysed by pyruvate dehydrogenase E1 component: aceE; dihydrolipoyl dehydrogenase: lpdA (HER31_17625); pyruvate dehydrogenase E2 component (dihydrolipoyllysine-residue acetyltransferase): aceF.
4. Enzyme N6-(dihydrolipoyl)lysine <=> Enzyme N6-(lipoyl)lysine. Enzyme N6-(dihydrolipoyl)lysine + NAD+ <=> Enzyme N6-(lipoyl)lysine + NADH + H+ (R07618, EC 1.8.1.4). Catalysed by dihydrolipoyl dehydrogenase: lpdA.

Phosphate acetyltransferase-acetate kinase pathway, acetyl-CoA => acetate (module M00579, complete in this genome)
1. Acetyl-CoA <=> Acetyl phosphate. Acetyl-CoA + Orthophosphate <=> CoA + Acetyl phosphate (R00230, EC 2.3.1.8). Catalysed by phosphotransacetylase: HER31_01590; phosphate acetyltransferase: pta (HER31_02535).
2. Acetyl phosphate <=> Acetate. ATP + Acetate <=> ADP + Acetyl phosphate (R00315, EC 2.7.2.1). Catalysed by acetate kinase: HER31_02540.

CAM (Crassulacean acid metabolism), dark (module M00168, complete in this genome)
1. Phosphoenolpyruvate + CO2 => Oxaloacetate. Orthophosphate + Oxaloacetate <=> H2O + Phosphoenolpyruvate + CO2 (R00345, EC 4.1.1.31). Catalysed by phosphoenolpyruvate carboxylase: ppc (HER31_17310).
2. Oxaloacetate <=> (S)-Malate. (S)-Malate + NAD+ <=> Oxaloacetate + NADH + H+ (R00342, EC 1.1.1.37). Catalysed by malate dehydrogenase: mdh (HER31_13690).

Further reactions
(S)-Malate <=> Pyruvate + CO2. (S)-Malate + NADP+ <=> Pyruvate + CO2 + NADPH + H+ (R00216, EC 1.1.1.40). Catalysed by malate dehydrogenase (oxaloacetate-decarboxylating)(NADP+): HER31_14285.
Pyruvate <=> Phosphoenolpyruvate. ATP + Pyruvate + H2O <=> AMP + Phosphoenolpyruvate + Orthophosphate (R00199, EC 2.7.9.2). Catalysed by pyruvate, water dikinase: ppsA (HER31_05740).
Phosphoenolpyruvate => Pyruvate. ATP + Pyruvate <=> ADP + Phosphoenolpyruvate (R00200, EC 2.7.1.40). Catalysed by pyruvate kinase: pyk (HER31_07050).
Acetyl phosphate => Acetate. Acetyl phosphate + H2O <=> Acetate + Orthophosphate (R00317, EC 3.6.1.7). Catalysed by acylphosphatase: HER31_03215.
Acetyl-CoA + Formate <=> Pyruvate. Acetyl-CoA + Formate <=> CoA + Pyruvate (R00212, EC 2.3.1.54). Catalysed by formate C-acetyltransferase: pflB (HER31_02555).
Acetate <=> Acetyl adenylate. ATP + Acetate <=> Diphosphate + Acetyl adenylate (R00316, EC 6.2.1.1). Catalysed by acetyl-CoA synthetase: acs (HER31_05655).
Acetyl adenylate <=> Acetyl-CoA. Acetyl adenylate + CoA <=> AMP + Acetyl-CoA (R00236, EC 6.2.1.1). Catalysed by acetyl-CoA synthetase: acs.
Acetyl-CoA => Acetoacetyl-CoA. 2 Acetyl-CoA <=> CoA + Acetoacetyl-CoA (R00238, EC 2.3.1.9). Catalysed by acetyl-CoA C-acetyltransferase: HER31_10600, HER31_11365.
Acetyl-CoA => (S)-Malate. (S)-Malate + CoA <=> Acetyl-CoA + H2O + Glyoxylate (R00472, EC 2.3.3.9). Catalysed by malate synthase: HER31_09080.
(S)-Malate <=> Pyruvate. (S)-Malate + NAD+ <=> Pyruvate + CO2 + NADH + H+ (R00214, EC 1.1.1.38). Catalysed by malate dehydrogenase (oxaloacetate-decarboxylating): HER31_05770.
Acetyl-CoA => Malonyl-CoA. ATP + Acetyl-CoA + HCO3- <=> ADP + Orthophosphate + Malonyl-CoA (R00742, EC 6.4.1.2). Catalysed by acetyl-CoA carboxylase, biotin carboxylase subunit: accC (HER31_17890); acetyl-CoA carboxylase carboxyl transferase subunit alpha: accA (HER31_11105); acetyl-CoA carboxylase carboxyl transferase subunit beta: HER31_10000; acetyl-CoA carboxylase biotin carboxyl carrier protein: HER31_17895.
Acetyl-CoA => alpha-Isopropylmalate. alpha-Isopropylmalate + CoA <=> Acetyl-CoA + 3-Methyl-2-oxobutanoic acid + H2O (R01213, EC 2.3.3.13). Catalysed by 2-isopropylmalate synthase: leuA (HER31_15025).
(R)-Lactate => Pyruvate. (R)-Lactate + Acceptor <=> Pyruvate + Reduced acceptor (R00297, EC 1.1.99.6). Catalysed by D-lactate dehydrogenase: HER31_07330, HER31_08855.
(R)-Lactate <=> Pyruvate. (R)-Lactate + NAD+ <=> Pyruvate + NADH + H+ (R00704, EC 1.1.1.28). Catalysed by D-lactate dehydrogenase: HER31_06405.
Oxaloacetate <=> Phosphoenolpyruvate. ATP + Oxaloacetate <=> ADP + Phosphoenolpyruvate + CO2 (R00341, EC 4.1.1.49). Catalysed by phosphoenolpyruvate carboxykinase (ATP): HER31_16755.
Phosphoenolpyruvate => Pyruvate. Nucleoside triphosphate + Pyruvate <=> NDP + Phosphoenolpyruvate (R02320, EC 2.7.1.40). Catalysed by pyruvate kinase: pyk.
(S)-Malate <=> Fumarate. (S)-Malate <=> Fumarate + H2O (R01082, EC 4.2.1.2). Catalysed by fumarate hydratase, class I: HER31_05800.
Fumarate => Succinate. Quinone + Succinate <=> Hydroquinone + Fumarate (R02164, EC 1.3.5.1). Catalysed by succinate dehydrogenase flavoprotein subunit: HER31_17875; succinate dehydrogenase iron-sulfur subunit: HER31_17880; succinate dehydrogenase subunit C: HER31_17870.
Fumarate => Succinate. Succinate + 2 Ferricytochrome c <=> Fumarate + 2 Ferrocytochrome c (R13137, EC 1.3.2.4). Catalysed by fumarate reductase (cytochrome): HER31_12130.
Ethanol <=> Acetaldehyde. Ethanol + NADP+ <=> Acetaldehyde + NADPH + H+ (R00746, EC 1.1.1.2). Catalysed by alcohol dehydrogenase (NADP+): HER31_10550.
Acetaldehyde <=> Acetyl-CoA. Acetaldehyde + CoA + NAD+ <=> Acetyl-CoA + NADH + H+ (R00228, EC 1.2.1.10). Catalysed by aldehyde dehydrogenase: HER31_01570; acetaldehyde dehydrogenase / alcohol dehydrogenase: adhE (HER31_07350).
Acetaldehyde <=> Acetate. Acetaldehyde + NADP+ + H2O <=> Acetate + NADPH + H+ (R00711, EC 1.2.1.-). Catalysed by aldehyde dehydrogenase: HER31_11255.
Ethanol <=> Acetaldehyde. Ethanol + NAD+ <=> Acetaldehyde + NADH + H+ (R00754, EC 1.1.1.1). Catalysed by S-(hydroxymethyl)glutathione dehydrogenase / alcohol dehydrogenase: HER31_01755; acetaldehyde dehydrogenase / alcohol dehydrogenase: adhE; alcohol dehydrogenase: yiaY (HER31_02790).
(R)-S-Lactoylglutathione => (R)-Lactate. (R)-S-Lactoylglutathione + H2O <=> Glutathione + (R)-Lactate (R01736, EC 3.1.2.6). Catalysed by hydroxyacylglutathione hydrolase: HER31_03405, gloB (HER31_08065).
(R)-S-Lactoylglutathione <=> Methylglyoxal. (R)-S-Lactoylglutathione <=> Glutathione + Methylglyoxal (R02530, EC 4.4.1.5). Catalysed by lactoylglutathione lyase: gloA (HER31_07215).

Compounds on the reference map, across all species
Pyruvate; Acetyl-CoA; Acetate; Oxaloacetate; Succinate; Formate; Thiamin diphosphate; Phosphoenolpyruvate; Malonyl-CoA; Acetaldehyde; Fumarate; (S)-Malate; (S)-Lactate; Acetyl phosphate; (R)-Lactate; Acetoacetyl-CoA; (S)-Lactaldehyde; Ethanol; Methylglyoxal; (R)-Lactaldehyde; (R)-2-Hydroxybutane-1,2,4-tricarboxylate; (R)-2-Ethylmalate; alpha-Isopropylmalate; Acetylenedicarboxylate; (R)-S-Lactoylglutathione; 2-Hydroxyethylenedicarboxylate; 2-(alpha-Hydroxyethyl)thiamine diphosphate; Acetyl adenylate; 2-Propylmalate; Enzyme N6-(lipoyl)lysine; Enzyme N6-(dihydrolipoyl)lysine; [Dihydrolipoyllysine-residue acetyltransferase] S-acetyldihydrolipoyllysine

Modules complete in this genome
Phosphate acetyltransferase-acetate kinase pathway, acetyl-CoA => acetate (M00579)
CAM (Crassulacean acid metabolism), dark (M00168)
Pyruvate oxidation, pyruvate => acetyl-CoA (M00307)

Related pathways
Glycolysis / Gluconeogenesis; Citrate cycle (TCA cycle); Fatty acid biosynthesis; Alanine, aspartate and glutamate metabolism; Glycine, serine and threonine metabolism; Valine, leucine and isoleucine biosynthesis; Lysine biosynthesis; Glyoxylate and dicarboxylate metabolism; Propanoate metabolism; Butanoate metabolism; Nicotinate and nicotinamide metabolism
